# Lipoic acid metabolism - Balaenoptera musculus (blue whale)
KEGG pathway bmus00785
Organism: Balaenoptera musculus (blue whale) (Eukaryotes > Animals > Mammals > Artiodactyla)
The steps and any description are KEGG's general ones. This genome's genes are matched to them by orthology.
Class: Metabolism > Metabolism of cofactors and vitamins

[Pyruvate oxidation, pyruvate => acetyl-CoA (module M00307, complete in this genome)]
(1) Pyruvate + Thiamin diphosphate => 2-(alpha-Hydroxyethyl)thiamine diphosphate. Pyruvate + Thiamin diphosphate <=> 2-(alpha-Hydroxyethyl)thiamine diphosphate + CO2 (R00014, EC 1.2.4.1). Catalysed by pyruvate dehydrogenase E1 component subunit alpha: PDHA1 (118888539), PDHA2 (118896075); pyruvate dehydrogenase E1 component subunit beta: PDHB (118904478).
(2) 2-(alpha-Hydroxyethyl)thiamine diphosphate + Enzyme N6-(lipoyl)lysine <=> [Dihydrolipoyllysine-residue acetyltransferase] S-acetyldihydrolipoyllysine + Thiamin diphosphate (R03270, EC 1.2.4.1). Catalysed by pyruvate dehydrogenase E1 component subunit alpha: PDHA1, PDHA2; pyruvate dehydrogenase E1 component subunit beta: PDHB.
(3) [Dihydrolipoyllysine-residue acetyltransferase] S-acetyldihydrolipoyllysine => Acetyl-CoA + Enzyme N6-(dihydrolipoyl)lysine. Acetyl-CoA + Enzyme N6-(dihydrolipoyl)lysine <=> CoA + [Dihydrolipoyllysine-residue acetyltransferase] S-acetyldihydrolipoyllysine (R02569, EC 2.3.1.12). Catalysed by pyruvate dehydrogenase E2 component (dihydrolipoyllysine-residue acetyltransferase): DLAT (118900188).
Alternative to steps 1-3: Pyruvate => Acetyl-CoA. Pyruvate + CoA + NAD+ <=> Acetyl-CoA + CO2 + NADH + H+ (R00209, EC 1.2.1.104). Catalysed by pyruvate dehydrogenase E1 component subunit alpha: PDHA1, PDHA2; pyruvate dehydrogenase E1 component subunit beta: PDHB; dihydrolipoyl dehydrogenase: 118898130, DLD (118900721); pyruvate dehydrogenase E2 component (dihydrolipoyllysine-residue acetyltransferase): DLAT.
(4) Enzyme N6-(dihydrolipoyl)lysine <=> Enzyme N6-(lipoyl)lysine. Enzyme N6-(dihydrolipoyl)lysine + NAD+ <=> Enzyme N6-(lipoyl)lysine + NADH + H+ (R07618, EC 1.8.1.4). Catalysed by dihydrolipoyl dehydrogenase: 118898130, DLD.

[Glycine cleavage system (module M00621, complete in this genome)]
(1) Glycine + Lipoylprotein <=> [Protein]-S8-aminomethyldihydrolipoyllysine + CO2 (R03425, EC 1.4.4.2). Catalysed by glycine cleavage system P protein (glycine dehydrogenase): GLDC (118896876).
(2) [Protein]-S8-aminomethyldihydrolipoyllysine + Tetrahydrofolate <=> Dihydrolipoylprotein + 5,10-Methylenetetrahydrofolate + Ammonia (R04125, EC 2.1.2.10). Catalysed by glycine cleavage system T protein (aminomethyltransferase): AMT (118903779).
(3) Dihydrolipoylprotein <=> Lipoylprotein. Dihydrolipoylprotein + NAD+ <=> Lipoylprotein + NADH + H+ (R03815, EC 1.8.1.4). Catalysed by dihydrolipoyl dehydrogenase: 118898130, DLD.
(4) From the substrate of step 2: Glycine + Tetrahydrofolate => Ammonia + 5,10-Methylenetetrahydrofolate. Glycine + Tetrahydrofolate + NAD+ <=> 5,10-Methylenetetrahydrofolate + Ammonia + CO2 + NADH + H+ (R01221, EC 1.4.1.27). Catalysed by glycine cleavage system P protein (glycine dehydrogenase): GLDC; dihydrolipoyl dehydrogenase: 118898130, DLD; glycine cleavage system T protein (aminomethyltransferase): AMT; glycine cleavage system H protein: 118883331, GCSH (118885262), 118887075, 118888495, 118893345, 118893621, 118894893, 118896135, 118901030, 118902442.

[Lipoic acid biosynthesis, animals and bacteria, octanoyl-ACP => dihydrolipoyl-H => dihydrolipoyl-E2 (module M00883, complete in this genome)]
(1) Octanoyl-[acp] => [Glycine cleavage system H]-N6-octanoyl-L-lysine. Octanoyl-[acp] + Glycine cleavage system H <=> [Glycine cleavage system H]-N6-octanoyl-L-lysine + Acyl-carrier protein (R12428, EC 2.3.1.181). Catalysed by lipoyl(octanoyl) transferase 2: LIPT2 (118899895).
(2) [Glycine cleavage system H]-N6-octanoyl-L-lysine => Dihydrolipoylprotein. [Glycine cleavage system H]-N6-octanoyl-L-lysine + [Fe-S] cluster scaffold protein carrying a [4Fe-4S]2+ cluster + 2 S-Adenosyl-L-methionine + 2 Reduced [2Fe-2S] ferredoxin + 8 H+ <=> Dihydrolipoylprotein + [Fe-S] cluster scaffold protein + 2 Hydrogen sulfide + 4 Fe2+ + 2 L-Methionine + 2 5'-Deoxyadenosine + 2 Oxidized [2Fe-2S] ferredoxin (R12424, EC 2.8.1.8). Catalysed by lipoyl synthase: LIAS (118895409).
(3) Dihydrolipoylprotein => Enzyme N6-(dihydrolipoyl)lysine. Dihydrolipoylprotein + Lipoyl-carrier protein E2 <=> Glycine cleavage system H + Enzyme N6-(dihydrolipoyl)lysine (R12432, EC 2.3.1.204). Catalysed by lipoyltransferase 1: LIPT1 (118906462).

[Lipoic acid biosynthesis, plants and bacteria, octanoyl-ACP => dihydrolipoyl-E2/H (module M00881, partly present)]
(1) Octanoyl-[acp] => [Lipoyl-carrier protein E2]-N6-octanoyl-L-lysine. Octanoyl-[acp] + Lipoyl-carrier protein E2 <=> [Lipoyl-carrier protein E2]-N6-octanoyl-L-lysine + Acyl-carrier protein (R12427, EC 2.3.1.181). Catalysed by lipoyltransferase 1: LIPT1.
(2) [Lipoyl-carrier protein E2]-N6-octanoyl-L-lysine => Enzyme N6-(dihydrolipoyl)lysine. [Lipoyl-carrier protein E2]-N6-octanoyl-L-lysine + [Fe-S] cluster scaffold protein carrying a [4Fe-4S]2+ cluster + 2 S-Adenosyl-L-methionine + 2 Reduced [2Fe-2S] ferredoxin + 8 H+ <=> Enzyme N6-(dihydrolipoyl)lysine + [Fe-S] cluster scaffold protein + 2 Hydrogen sulfide + 4 Fe2+ + 2 L-Methionine + 2 5'-Deoxyadenosine + 2 Oxidized [2Fe-2S] ferredoxin (R12423, EC 2.8.1.8). Catalysed by lipoyl synthase: LIAS.
(3) From the substrate of step 1: Octanoyl-[acp] => [Glycine cleavage system H]-N6-octanoyl-L-lysine. Reaction R12428 (LIPT2), as in step 1 of module M00883.
(4) [Glycine cleavage system H]-N6-octanoyl-L-lysine => Dihydrolipoylprotein. Reaction R12424 (LIAS), as in step 2 of module M00883.

[Further reactions]
Links Enzyme N6-(dihydrolipoyl)lysine + 2-Methylpropanoyl-CoA and [Dihydrolipoyllysine-residue (2-methylpropanoyl)transferase] S-(2-methylpropanoyl)dihydrolipoyllysine. 2-Methylpropanoyl-CoA + Enzyme N6-(dihydrolipoyl)lysine <=> CoA + [Dihydrolipoyllysine-residue (2-methylpropanoyl)transferase] S-(2-methylpropanoyl)dihydrolipoyllysine (R02662, EC 2.3.1.168). Catalysed by 2-oxoisovalerate dehydrogenase E2 component (dihydrolipoyl transacylase): DBT (118905826).
Links Enzyme N6-(dihydrolipoyl)lysine + (S)-2-Methylbutanoyl-CoA and [Dihydrolipoyllysine-residue (2-methylpropanoyl)transferase] S-(2-methylbutanoyl)dihydrolipoyllysine. (S)-2-Methylbutanoyl-CoA + Enzyme N6-(dihydrolipoyl)lysine <=> CoA + [Dihydrolipoyllysine-residue (2-methylpropanoyl)transferase] S-(2-methylbutanoyl)dihydrolipoyllysine (R03174, EC 2.3.1.168). Catalysed by 2-oxoisovalerate dehydrogenase E2 component (dihydrolipoyl transacylase): DBT.
Links Enzyme N6-(dihydrolipoyl)lysine + 3-Methylbutanoyl-CoA and [Dihydrolipoyllysine-residue (2-methylpropanoyl)transferase] S-(3-methylbutanoyl)dihydrolipoyllysine. 3-Methylbutanoyl-CoA + Enzyme N6-(dihydrolipoyl)lysine <=> CoA + [Dihydrolipoyllysine-residue (2-methylpropanoyl)transferase] S-(3-methylbutanoyl)dihydrolipoyllysine (R04097, EC 2.3.1.168). Catalysed by 2-oxoisovalerate dehydrogenase E2 component (dihydrolipoyl transacylase): DBT.
2-Oxoglutarate + Thiamin diphosphate => 3-Carboxy-1-hydroxypropyl-ThPP. 2-Oxoglutarate + Thiamin diphosphate <=> 3-Carboxy-1-hydroxypropyl-ThPP + CO2 (R00621, EC 1.2.4.2). Catalysed by 2-oxoglutarate dehydrogenase E1 component: OGDHL (118883109), OGDH (118900804).
3-Carboxy-1-hydroxypropyl-ThPP + Enzyme N6-(lipoyl)lysine <=> [Dihydrolipoyllysine-residue succinyltransferase] S-succinyldihydrolipoyllysine + Thiamin diphosphate (R03316, EC 1.2.4.2). Catalysed by 2-oxoglutarate dehydrogenase E1 component: OGDHL, OGDH.
Links Thiamin diphosphate + 3-Methyl-2-oxobutanoic acid and 2-Methyl-1-hydroxypropyl-ThPP. 3-Methyl-2-oxobutanoic acid + Thiamin diphosphate <=> 2-Methyl-1-hydroxypropyl-ThPP + CO2 (R07599, EC 1.2.4.4). Catalysed by 2-oxoisovalerate dehydrogenase E1 component subunit alpha: BCKDHA (118884927); 2-oxoisovalerate dehydrogenase E1 component subunit beta: BCKDHB (118905113).
Links 2-Methyl-1-hydroxypropyl-ThPP + Enzyme N6-(lipoyl)lysine and Thiamin diphosphate + [Dihydrolipoyllysine-residue (2-methylpropanoyl)transferase] S-(2-methylpropanoyl)dihydrolipoyllysine. 2-Methyl-1-hydroxypropyl-ThPP + Enzyme N6-(lipoyl)lysine <=> [Dihydrolipoyllysine-residue (2-methylpropanoyl)transferase] S-(2-methylpropanoyl)dihydrolipoyllysine + Thiamin diphosphate (R07600, EC 1.2.4.4). Catalysed by 2-oxoisovalerate dehydrogenase E1 component subunit alpha: BCKDHA; 2-oxoisovalerate dehydrogenase E1 component subunit beta: BCKDHB.
Links Thiamin diphosphate + 4-Methyl-2-oxopentanoate and 3-Methyl-1-hydroxybutyl-ThPP. 4-Methyl-2-oxopentanoate + Thiamin diphosphate <=> 3-Methyl-1-hydroxybutyl-ThPP + CO2 (R07601, EC 1.2.4.4). Catalysed by 2-oxoisovalerate dehydrogenase E1 component subunit alpha: BCKDHA; 2-oxoisovalerate dehydrogenase E1 component subunit beta: BCKDHB.
Links 3-Methyl-1-hydroxybutyl-ThPP + Enzyme N6-(lipoyl)lysine and Thiamin diphosphate + [Dihydrolipoyllysine-residue (2-methylpropanoyl)transferase] S-(3-methylbutanoyl)dihydrolipoyllysine. 3-Methyl-1-hydroxybutyl-ThPP + Enzyme N6-(lipoyl)lysine <=> [Dihydrolipoyllysine-residue (2-methylpropanoyl)transferase] S-(3-methylbutanoyl)dihydrolipoyllysine + Thiamin diphosphate (R07602, EC 1.2.4.4). Catalysed by 2-oxoisovalerate dehydrogenase E1 component subunit alpha: BCKDHA; 2-oxoisovalerate dehydrogenase E1 component subunit beta: BCKDHB.
Links Thiamin diphosphate + (S)-3-Methyl-2-oxopentanoic acid and 2-Methyl-1-hydroxybutyl-ThPP. (S)-3-Methyl-2-oxopentanoic acid + Thiamin diphosphate <=> 2-Methyl-1-hydroxybutyl-ThPP + CO2 (R07603, EC 1.2.4.4). Catalysed by 2-oxoisovalerate dehydrogenase E1 component subunit alpha: BCKDHA; 2-oxoisovalerate dehydrogenase E1 component subunit beta: BCKDHB.
Links 2-Methyl-1-hydroxybutyl-ThPP + Enzyme N6-(lipoyl)lysine and Thiamin diphosphate + [Dihydrolipoyllysine-residue (2-methylpropanoyl)transferase] S-(2-methylbutanoyl)dihydrolipoyllysine. 2-Methyl-1-hydroxybutyl-ThPP + Enzyme N6-(lipoyl)lysine <=> [Dihydrolipoyllysine-residue (2-methylpropanoyl)transferase] S-(2-methylbutanoyl)dihydrolipoyllysine + Thiamin diphosphate (R07604, EC 1.2.4.4). Catalysed by 2-oxoisovalerate dehydrogenase E1 component subunit alpha: BCKDHA; 2-oxoisovalerate dehydrogenase E1 component subunit beta: BCKDHB.
Thiamin diphosphate + 2-Oxoadipate => 4-Carboxy-1-hydroxybutyryl-ThPP. 2-Oxoadipate + Thiamin diphosphate <=> 4-Carboxy-1-hydroxybutyryl-ThPP + CO2 (R13166, EC 1.2.4.-). Catalysed by 2-oxoadipate dehydrogenase E1 component: DHTKD1 (118890593).
4-Carboxy-1-hydroxybutyryl-ThPP + Enzyme N6-(lipoyl)lysine <=> [Dihydrolipoyllysine-residue succinyltransferase] S-glutaryldihydrolipoyllysine + Thiamin diphosphate (R13167, EC 1.2.4.-). Catalysed by 2-oxoadipate dehydrogenase E1 component: DHTKD1.
[Dihydrolipoyllysine-residue succinyltransferase] S-glutaryldihydrolipoyllysine => Enzyme N6-(dihydrolipoyl)lysine + Glutaryl-CoA. Glutaryl-CoA + Enzyme N6-(dihydrolipoyl)lysine <=> CoA + [Dihydrolipoyllysine-residue succinyltransferase] S-glutaryldihydrolipoyllysine (R02571, EC 2.3.1.61). Catalysed by 2-oxoglutarate dehydrogenase E2 component (dihydrolipoamide succinyltransferase): DLST (118890081).
[Dihydrolipoyllysine-residue succinyltransferase] S-succinyldihydrolipoyllysine => Succinyl-CoA + Enzyme N6-(dihydrolipoyl)lysine. Succinyl-CoA + Enzyme N6-(dihydrolipoyl)lysine <=> CoA + [Dihydrolipoyllysine-residue succinyltransferase] S-succinyldihydrolipoyllysine (R02570, EC 2.3.1.61). Catalysed by 2-oxoglutarate dehydrogenase E2 component (dihydrolipoamide succinyltransferase): DLST.
(R)-Lipoate => Lipoyl-AMP. ATP + (R)-Lipoate <=> Diphosphate + Lipoyl-AMP (R07770, EC 6.3.1.20). Catalysed by medium-chain acyl-CoA ligase / lipoate-activating enzyme: 118880836, 118881087.
Lipoyl-AMP => Enzyme N6-(lipoyl)lysine. Lipoyl-AMP + Lipoyl-carrier protein E2 <=> Enzyme N6-(lipoyl)lysine + AMP (R12450). Catalysed by lipoyltransferase 1: LIPT1.

[Modules complete in this genome]
Glycine cleavage system (M00621)
Pyruvate oxidation, pyruvate => acetyl-CoA (M00307)
Lipoic acid biosynthesis, eukaryotes, octanoyl-ACP => dihydrolipoyl-H (M00882)
Lipoic acid biosynthesis, animals and bacteria, octanoyl-ACP => dihydrolipoyl-H => dihydrolipoyl-E2 (M00883)
